Phospholipid metabolism in Enterocloster bolteae 90A9

Class: Lipid metabolism. Proteins placed by automatic annotation (unreviewed entries).

Member: acyl phosphate:glycerol-3-phosphate acyltransferase (EC 2.3.1.275). Genes: plsY (HMPREF1085_01013, R0C6W7)
  an acyl phosphate + sn-glycerol 3-phosphate = a 1-acyl-sn-glycero-3-phosphate + phosphate [RHEA:34075]
Member: phosphate acyltransferase (EC 2.3.1.274). Genes: plsX (HMPREF1085_01269, R0BV90)
  a fatty acyl-[ACP] + phosphate = an acyl phosphate + holo-[ACP] [RHEA:42292]
